Organism: Spirodela polyrhiza
Source: MapMan bin assignment (PLAZA 5.0)

Genes assigned to this bin (1):
- Spipo0G0012200

MapMan bin: Multi-process regulation > circadian clock system > evening oscillator protein (TOC1)
Identifier: 27.1.3
Parent bin: Multi-process regulation > circadian clock system
